Organism: Capsella grandiflora
Source: PlantRegMap
Method: promoter motif matches that lie in conserved elements or pass the FunTFBS conservation filter

Targets with a functional binding site (FunTFBS) (97):
Cagra.1626s0050, Cagra.4586s0002, Cagra.3166s0068, Cagra.1111s0012, Cagra.2374s0001, Cagra.1681s0003, Cagra.2991s0033, Cagra.12686s0004, Cagra.1914s0029, Cagra.0447s0014, Cagra.0062s0028, Cagra.2021s0006, Cagra.2637s0015, Cagra.2564s0013, Cagra.1914s0016, Cagra.2098s0020, Cagra.4091s0002, Cagra.0334s0020, Cagra.6745s0003, Cagra.0568s0096, Cagra.0179s0031, Cagra.0084s0092, Cagra.1336s0027, Cagra.0698s0001, Cagra.1671s0292,
Cagra.2236s0046, Cagra.0690s0006, Cagra.3517s0057, Cagra.17308s0003, Cagra.9490s0003, Cagra.18121s0007, Cagra.0244s0002, Cagra.0096s0033, Cagra.0690s0037, Cagra.1036s0005, Cagra.1597s0005, Cagra.1317s0007, Cagra.2641s0005, Cagra.1561s0065, Cagra.0891s0077, Cagra.2374s0057, Cagra.2197s0018, Cagra.0706s0003, Cagra.0086s0001, Cagra.0268s0013, Cagra.8922s0003, Cagra.1629s0059, Cagra.2175s0037, Cagra.0248s0133, Cagra.5323s0015,
Cagra.0434s0051, Cagra.1681s0060, Cagra.0434s0029, Cagra.0301s0069, Cagra.1508s0151, Cagra.1225s0025, Cagra.1671s0068, Cagra.3125s0008, Cagra.1968s0090, Cagra.0666s0019, Cagra.0248s0132, Cagra.1226s0090, Cagra.0542s0031, Cagra.1681s0002, Cagra.3517s0053, Cagra.0578s0074, Cagra.0434s0050, Cagra.0050s0071, Cagra.0050s0021, Cagra.2381s0007, Cagra.4153s0019, Cagra.3706s0012, Cagra.0844s0035, Cagra.0566s0010, Cagra.1415s0003,
Cagra.0578s0075, Cagra.0154s0031, Cagra.0917s0012, Cagra.2438s0009, Cagra.0334s0021, Cagra.10413s0004, Cagra.11546s0002, Cagra.2350s0069, Cagra.14891s0005, Cagra.0926s0030, Cagra.0888s0010, Cagra.1891s0030, Cagra.0568s0097, Cagra.0605s0090, Cagra.1036s0006, Cagra.0202s0039, Cagra.0277s0019, Cagra.0026s0029, Cagra.1158s0002, Cagra.0925s0027, Cagra.2098s0068, Cagra.5476s0008

Targets with a motif in a conserved element (345):
Cagra.1451s0011, Cagra.1211s0014, Cagra.5414s0004, Cagra.3359s0004, Cagra.3782s0003, Cagra.1618s0015, Cagra.5224s0004, Cagra.1043s0013, Cagra.0255s0041, Cagra.2231s0002, Cagra.0487s0015, Cagra.6160s0034, Cagra.5641s0053, Cagra.0568s0053, Cagra.4093s0006, Cagra.3517s0051, Cagra.1216s0020, Cagra.12385s0004, Cagra.0645s0034, Cagra.0427s0012, Cagra.0622s0010, Cagra.4586s0005, Cagra.0104s0026, Cagra.4031s0016, Cagra.0448s0023,
Cagra.0026s0018, Cagra.1725s0105, Cagra.0268s0007, Cagra.14002s0006, Cagra.0050s0018, Cagra.1642s0012, Cagra.3957s0013, Cagra.0202s0053, Cagra.3631s0008, Cagra.0133s0079, Cagra.0622s0011, Cagra.2240s0009, Cagra.1718s0011, Cagra.0608s0008, Cagra.7993s0002, Cagra.0114s0029, Cagra.0342s0005, Cagra.21986s0005, Cagra.1671s0387, Cagra.0736s0027, Cagra.0001s0005, Cagra.0824s0115, Cagra.1569s0019, Cagra.0389s0006, Cagra.1960s0008,
Cagra.3954s0020, Cagra.0228s0049, Cagra.3346s0026, Cagra.0917s0075, Cagra.0338s0018, Cagra.1301s0010, Cagra.1232s0014, Cagra.2350s0066, Cagra.2383s0002, Cagra.7250s0003, Cagra.1659s0007, Cagra.1317s0023, Cagra.2925s0035, Cagra.0820s0005, Cagra.3025s0008, Cagra.1595s0005, Cagra.1787s0006, Cagra.3125s0012, Cagra.0487s0016, Cagra.2281s0020, Cagra.1742s0049, Cagra.0824s0033, Cagra.3517s0004, Cagra.3678s0008, Cagra.8807s0003,
Cagra.3356s0044, Cagra.3631s0014, Cagra.1613s0011, Cagra.0133s0120, Cagra.0716s0034, Cagra.2374s0037, Cagra.1850s0020, Cagra.4497s0012, Cagra.0964s0006, Cagra.0534s0024, Cagra.1268s0006, Cagra.0551s0004, Cagra.0277s0002, Cagra.1626s0025, Cagra.5476s0004, Cagra.6369s0002, Cagra.1036s0021, Cagra.3675s0010, Cagra.0114s0027, Cagra.0433s0005, Cagra.3807s0005, Cagra.0876s0028, Cagra.0925s0048, Cagra.0568s0078, Cagra.0154s0011,
Cagra.1838s0016, Cagra.3356s0032, Cagra.1062s0006, Cagra.4694s0015, Cagra.1757s0015, Cagra.0248s0085, Cagra.3706s0041, Cagra.1757s0023, Cagra.0736s0008, Cagra.2350s0033, Cagra.1225s0052, Cagra.0605s0112, Cagra.0946s0037, Cagra.0288s0007, Cagra.3359s0011, Cagra.0917s0057, Cagra.1671s0133, Cagra.1036s0067, Cagra.2129s0015, Cagra.1136s0003, Cagra.9490s0012, Cagra.0483s0071, Cagra.4348s0009, Cagra.16136s0001, Cagra.5224s0005,
Cagra.3474s0005, Cagra.1372s0018, Cagra.1960s0010, Cagra.1655s0014, Cagra.1508s0172, Cagra.5476s0005, Cagra.10290s0001, Cagra.0248s0003, Cagra.1671s0405, Cagra.1961s0018, Cagra.1189s0060, Cagra.0596s0055, Cagra.3519s0005, Cagra.0964s0005, Cagra.1914s0018, Cagra.2516s0003, Cagra.0026s0059, Cagra.2961s0038, Cagra.7094s0020, Cagra.5408s0001, Cagra.7526s0002, Cagra.3542s0014, Cagra.2481s0011, Cagra.5120s0010, Cagra.4395s0205,
Cagra.0147s0050, Cagra.0493s0017, Cagra.0914s0005, Cagra.0897s0053, Cagra.7254s0014, Cagra.3356s0045, Cagra.9070s0001, Cagra.6942s0025, Cagra.0301s0028, Cagra.1085s0004, Cagra.0894s0008, Cagra.3346s0033, Cagra.1725s0056, Cagra.0551s0036, Cagra.3631s0017, Cagra.4243s0024, Cagra.1636s0007, Cagra.1508s0013, Cagra.0820s0004, Cagra.1642s0025, Cagra.3675s0009, Cagra.0917s0058, Cagra.1036s0027, Cagra.2350s0032, Cagra.0568s0151,
Cagra.0133s0125, Cagra.1535s0012, Cagra.2515s0045, Cagra.0114s0078, Cagra.1383s0006, Cagra.4395s0116, Cagra.0483s0075, Cagra.2848s0045, Cagra.0202s0056, Cagra.9566s0008, Cagra.10834s0001, Cagra.0568s0129, Cagra.0003s0022, Cagra.4003s0032, Cagra.0686s0010, Cagra.1742s0032, Cagra.3126s0019, Cagra.3359s0010, Cagra.1043s0012, Cagra.2774s0015, Cagra.1317s0042, Cagra.1390s0005, Cagra.1085s0079, Cagra.5575s0003, Cagra.3519s0006,
Cagra.1968s0051, Cagra.0799s0040, Cagra.1317s0019, Cagra.2098s0017, Cagra.5996s0002, Cagra.5525s0002, Cagra.8005s0011, Cagra.3954s0024, Cagra.2350s0031, Cagra.3181s0011, Cagra.12696s0005, Cagra.0906s0026, Cagra.2350s0086, Cagra.0338s0017, Cagra.0568s0044, Cagra.0799s0073, Cagra.1642s0083, Cagra.1080s0020, Cagra.0027s0003, Cagra.1695s0021, Cagra.0096s0032, Cagra.2495s0028, Cagra.0860s0002, Cagra.2623s0006, Cagra.1365s0015,
Cagra.6133s0004, Cagra.1645s0004, Cagra.3631s0009, Cagra.0650s0004, Cagra.9217s0021, Cagra.4739s0006, Cagra.2350s0022, Cagra.1961s0070, Cagra.2653s0001, Cagra.10221s0015, Cagra.12076s0004, Cagra.0342s0028, Cagra.2637s0004, Cagra.1671s0350, Cagra.1981s0023, Cagra.0248s0098, Cagra.1110s0014, Cagra.0495s0036, Cagra.6160s0027, Cagra.0686s0008, Cagra.0605s0066, Cagra.1681s0048, Cagra.0891s0005, Cagra.2240s0010, Cagra.0248s0099,
Cagra.0684s0021, Cagra.4091s0014, Cagra.0645s0021, Cagra.1671s0341, Cagra.0712s0028, Cagra.0569s0014, Cagra.1725s0096, Cagra.1136s0002, Cagra.0570s0023, Cagra.1725s0108, Cagra.1626s0024, Cagra.1268s0007, Cagra.1194s0018, Cagra.0917s0024, Cagra.4031s0030, Cagra.2129s0014, Cagra.0909s0026, Cagra.4085s0001, Cagra.0605s0079, Cagra.1305s0023, Cagra.0542s0011, Cagra.0664s0066, Cagra.13389s0004, Cagra.1645s0005, Cagra.4909s0008,
Cagra.0799s0072, Cagra.23907s0004, Cagra.2515s0025, Cagra.1642s0013, Cagra.4395s0092, Cagra.7526s0001, Cagra.2197s0046, Cagra.2350s0085, Cagra.1078s0012, Cagra.0925s0049, Cagra.1696s0004, Cagra.0076s0003, Cagra.1597s0016, Cagra.2240s0024, Cagra.1629s0002, Cagra.3706s0029, Cagra.0255s0011, Cagra.8005s0018, Cagra.0239s0059, Cagra.1232s0004, Cagra.0483s0092, Cagra.2171s0003, Cagra.0787s0007, Cagra.3807s0006, Cagra.4395s0191,
Cagra.3631s0015, Cagra.7053s0020, Cagra.2007s0030, Cagra.1725s0008, Cagra.0265s0003, Cagra.6160s0028, Cagra.1427s0002, Cagra.0569s0015, Cagra.1220s0009, Cagra.2306s0013, Cagra.3346s0019, Cagra.0288s0006, Cagra.1671s0407, Cagra.2236s0049, Cagra.1225s0014, Cagra.2515s0055, Cagra.1150s0035, Cagra.3467s0048, Cagra.16435s0011, Cagra.0495s0037, Cagra.0605s0080, Cagra.1671s0286, Cagra.2235s0017, Cagra.0897s0068, Cagra.2991s0045,
Cagra.1043s0021, Cagra.4553s0022, Cagra.1655s0003, Cagra.2027s0001, Cagra.2179s0031, Cagra.2848s0031, Cagra.6677s0006, Cagra.1317s0022, Cagra.3501s0129, Cagra.4553s0023, Cagra.0635s0007, Cagra.0807s0017, Cagra.0926s0055, Cagra.1317s0043, Cagra.1629s0049, Cagra.1841s0001, Cagra.0402s0054, Cagra.1968s0112, Cagra.1131s0020, Cagra.1671s0337

Regulon: Cagra.10423s0001 targets
